L-isoleucine biosynthesis in Rhodovastum atsumiense

Class: Amino-acid biosynthesis. Proteins placed by automatic annotation (unreviewed entries).

Sub-pathway: 2-oxobutanoate from pyruvate
Step 1 of 3: (R)-citramalate synthase (EC 2.3.3.21). Genes: F1189_24785 (A0A5M6IPF0)
  pyruvate + acetyl-CoA + H2O = (3R)-citramalate + CoA + H(+) [RHEA:19045]

Sub-pathway: L-isoleucine from 2-oxobutanoate
Step 1 of 4: acetolactate synthase (EC 2.2.1.6). Genes: ilvN (F1189_06815, A0A5M6IXJ1), F1189_06810 (A0A5M6IXK6)
  2 pyruvate + H(+) = (2S)-2-acetolactate + CO2 [RHEA:25249]
Step 2 of 4: ketol-acid reductoisomerase (NADP(+)) (EC 1.1.1.86); ketol-acid reductoisomerase [NAD(P)(+)] (EC 1.1.1.383). Genes: ilvC (F1189_06820, A0A5M6J0A5)
  (2R)-2,3-dihydroxy-3-methylbutanoate + NADP(+) = (2S)-2-acetolactate + NADPH + H(+) [RHEA:22068]
  (2R,3R)-2,3-dihydroxy-3-methylpentanoate + NADP(+) = (S)-2-ethyl-2-hydroxy-3-oxobutanoate + NADPH + H(+) [RHEA:13493]
Step 3 of 4: dihydroxy-acid dehydratase (EC 4.2.1.9). Genes: ilvD (F1189_21840, A0A5M6IPV9)
  (2R,3R)-2,3-dihydroxy-3-methylpentanoate = (S)-3-methyl-2-oxopentanoate + H2O [RHEA:27694]
  (2R)-2,3-dihydroxy-3-methylbutanoate = 3-methyl-2-oxobutanoate + H2O [RHEA:24809]
Step 4 of 4: branched-chain-amino-acid transaminase (EC 2.6.1.42). Genes: ilvE (F1189_16725, A0A5M6IS79)
  L-leucine + 2-oxoglutarate = 4-methyl-2-oxopentanoate + L-glutamate [RHEA:18321]
  L-valine + 2-oxoglutarate = 3-methyl-2-oxobutanoate + L-glutamate [RHEA:24813]
  L-isoleucine + 2-oxoglutarate = (S)-3-methyl-2-oxopentanoate + L-glutamate [RHEA:24801]
